A KEGG organism pathway
Organism: Haemophilus pittmaniae (Prokaryotes > Bacteria > other Gammaproteobacteria > Haemophilus)
Derived from the reference map by orthology, which does not show that the pathway is active here.

Genes:
- wecA (NCTC13334_01456): UDP-GlcNAc:undecaprenylphosphate GlcNAc-1-phosphate transferase [K02851; EC 2.7.8.33, 2.7.8.35]
- pgaC (NCTC13334_01004): glycosyl transferase [K11936; EC 2.4.1.-]
- cysE (NCTC13334_00636): serine acetyltransferase [K00640; EC 2.3.1.30]

The pathway described above: Exopolysaccharide biosynthesis - Haemophilus pittmaniae
KEGG pathway hpit00543
Class: Metabolism > Glycan biosynthesis and metabolism
